Secondary metabolism > phenolics > p-coumaroyl-CoA biosynthesis > phenylalanine ammonia lyase activity > phenylalanine ammonia lyase (PAL)
Schrenkiella parvula, MapMan bin assignment (PLAZA 5.0)

Identifier: 9.2.1.1.1
Parent bin: Secondary metabolism > phenolics > p-coumaroyl-CoA biosynthesis > phenylalanine ammonia lyase activity

Genes assigned to this bin (3):
- Sp5g09080
- Sp4g19350
- Sp3g08610
